Organism: Cohnella lupini. Proteins placed by automatic annotation (unreviewed entries).

Other members. Genes: DFP95_11246 (A0A3D9I550), DFP95_107116 (A0A3D9IC71)

Pathway: protein glycosylation (protein modification) in Cohnella lupini.
